CALCR
Organism: Macaca mulatta

Ligands in cell-cell communication lists:
- ADM: listed by ConnectomeDB2025; inferred from the human pair; PMID 12565884
- CALCA: listed by ConnectomeDB2025; inferred from the human pair; PMID 10342886, 11023820, 11033437, 12565884, 16531504, 7588285, 9487987
- CALCB: listed by ConnectomeDB2025; inferred from the human pair; PMID 15692146
- IAPP: listed by ConnectomeDB2025; inferred from the human pair; PMID 10342886, 16531504, 25409149, 9487987
- MBL2: listed by ConnectomeDB2025; inferred from the human pair; PMID 11560994